Organism: Infirmifilum uzonense 1807-2, genome GCF_000993805.1 (Crenarchaeota); 27 of 67 orthologous groups of one pathway present.

- MiaB, tRNA A37 methylthiotransferase MiaB (COG0621; EC 2.8.4.3): MA03_RS06530 (WP_052884493.1, 427 aa)
  N(6)-dimethylallyladenosine(37) in tRNA + (sulfur carrier)-SH + AH2 + 2 S-adenosyl-L-methionine = 2-methylsulfanyl-N(6)-dimethylallyladenosine(37) in tRNA + (sulfur carrier)-H + 5'-deoxyadenosine + L-methionine + A + S-adenosyl-L-homocysteine + 2 H(+)
- TsaC, tRNA A37 threonylcarbamoyladenosine synthetase subunit TsaC/SUA5/YrdC (COG0009; EC 2.7.7.87): MA03_RS01560 (WP_052883592.1, 358 aa)
  L-threonine + hydrogencarbonate + ATP = L-threonylcarbamoyladenylate + diphosphate + H2O
- TsaD, tRNA A37 threonylcarbamoyltransferase TsaD (COG0533; EC 2.3.1.234): MA03_RS07050 (WP_236944865.1, 356 aa)
  L-threonylcarbamoyladenylate + adenosine(37) in tRNA = N(6)-L-threonylcarbamoyladenosine(37) in tRNA + AMP + H(+)
- Bud32, tRNA A37 threonylcarbamoyltransferase component Bud32 (COG3642): MA03_RS07055 (WP_052884575.1, 234 aa)
- Pcc1, tRNA A37 threonylcarbamoyladenosine modification (KEOPS) complex,  Pcc1 subunit (COG2892): MA03_RS06965 (WP_052884559.1, 81 aa)
- Trm11, tRNA G10 N-methylase Trm11 (COG1041; EC 2.1.1.214): MA03_RS06080 (WP_191118467.1, 309 aa)
  guanosine(10) in tRNA + S-adenosyl-L-methionine = N(2)-methylguanosine(10) in tRNA + S-adenosyl-L-homocysteine + H(+)
- CCA1, tRNA nucleotidyltransferase (CCA-adding enzyme) (COG1746; EC 2.7.7.72): MA03_RS08120 (WP_191118565.1, 463 aa)
  a tRNA precursor + 2 CTP + ATP = a tRNA with a 3' CCA end + 3 diphosphate
- Gcd14, tRNA A58 N-methylase Trm61 (COG2519; EC 2.1.1.220): MA03_RS06785 (WP_052884532.1, 254 aa)
  adenosine(58) in tRNA + S-adenosyl-L-methionine = N(1)-methyladenosine(58) in tRNA + S-adenosyl-L-homocysteine + H(+)
- Pus10, tRNA U54 and U55 pseudouridine synthase Pus10 (COG1258; EC 5.4.99.25): MA03_RS08210 (WP_219731636.1, 423 aa)
  uridine(55) in tRNA = pseudouridine(55) in tRNA
- SEN2, tRNA splicing endonuclease subunit SEN34 (COG1676; EC 4.6.1.16): MA03_RS06500 (WP_236944856.1, 193 aa), MA03_RS08435 (WP_052884818.1, 208 aa)
  pretRNA = a 3'-half-tRNA molecule with a 5'-OH end + a 5'-half-tRNA molecule with a 2',3'-cyclic phosphate end + an intron with a 2',3'-cyclic phosphate and a 5'-hydroxyl terminus
- Tan1, tRNA(Ser,Leu) C12 N-acetylase TAN1, contains THUMP domain (COG1818): MA03_RS00450 (WP_052883386.1, 200 aa)
- Tgt, Queuine/archaeosine tRNA-ribosyltransferase (COG0343; EC 2.4.2.29): MA03_RS08175 (WP_052884772.1, 553 aa)
  7-aminomethyl-7-carbaguanine + guanosine(34) in tRNA = 7-aminomethyl-7-carbaguanosine(34) in tRNA + guanine
- TiaS, tRNA(Ile2) C34 agmatinyltransferase TiaS (COG1571; EC 6.3.4.22): MA03_RS06545 (WP_052884496.1, 456 aa)
  cytidine(34) in tRNA(Ile2) + agmatine + ATP + H2O = 2-agmatinylcytidine(34) in tRNA(Ile2) + AMP + 2 phosphate + 2 H(+)
- TilS, tRNA(Ile)-lysidine synthase TilS/MesJ or tRNA-C32 2-thiocytidine synthase TtcA (COG0037; EC 6.3.4.19;EC 2.8.1.-): MA03_RS05160 (WP_257719675.1, 285 aa)
  cytidine(34) in tRNA(Ile2) + L-lysine + ATP = lysidine(34) in tRNA(Ile2) + AMP + diphosphate + H(+)
- TmcA, tRNA(Met) C34 N-acetyltransferase TmcA (COG1444; EC 2.3.1.193): MA03_RS06410 (WP_052884469.1, 794 aa)
  cytidine(34) in elongator tRNA(Met) + acetyl-CoA + ATP + H2O = N(4)-acetylcytidine(34) in elongator tRNA(Met) + ADP + phosphate + CoA + H(+)
- Trm4, tRNA-C34 or C48 C5-methylase Trm4/Trm9 (COG0144; EC:2.1.1.229;EC 2.1.1.-): MA03_RS05725 (WP_052884348.1, 439 aa), MA03_RS07745 (WP_052884699.1, 389 aa)
  5-(carboxymethyl)uridine(34) in tRNA + S-adenosyl-L-methionine = 5-(2-methoxy-2-oxoethyl)uridine(34) in tRNA + S-adenosyl-L-homocysteine
- Trm5, tRNA-G37 N-methylase Trm5 (COG2520; EC 2.1.1.228): MA03_RS05500 (WP_052884310.1, 286 aa)
  guanosine(37) in tRNA + S-adenosyl-L-methionine = N(1)-methylguanosine(37) in tRNA + S-adenosyl-L-homocysteine + H(+)
- TrmJ, tRNA-C32,U32 (ribose-2'-O)-methylase TrmJ or a related methyltransferase (COG0565; EC 2.1.1.200): MA03_RS07350 (WP_052884632.1, 251 aa)
  (1) cytidine(32) in tRNA + S-adenosyl-L-methionine = 2'-O-methylcytidine(32) in tRNA + S-adenosyl-L-homocysteine + H(+). (2) uridine(32) in tRNA + S-adenosyl-L-methionine = 2'-O-methyluridine(32) in tRNA + S-adenosyl-L-homocysteine + H(+)
- Dcm, tRNA-C38 C5-methylase DNMT2/TRDMT1 (COG0270; EC 2.1.1.204): MA03_RS07475 (WP_236944867.1, 318 aa)
  cytidine(38) in tRNA + S-adenosyl-L-methionine = 5-methylcytidine(38) in tRNA + S-adenosyl-L-homocysteine + H(+)
- CmoM, tRNA-U34 5-carboxymethoxyuridine methylase CmoM (COG2227; EC:2.1.1.-): MA03_RS02615 (WP_052883781.1, 257 aa)
- TrmO, tRNA (Thr-GGU) A37 N6-methylase (COG1720; EC 2.1.1.-): MA03_RS03760 (WP_052884885.1, 171 aa)
- TrmY, tRNA pseudouridine-54 N-methylase (COG1901; EC 2.1.1.257): MA03_RS06830 (WP_191118504.1, 172 aa), MA03_RS07330 (WP_052884628.1, 199 aa)
  pseudouridine(54) in tRNA + S-adenosyl-L-methionine = N(1)-methylpseudouridine(54) in tRNA + S-adenosyl-L-homocysteine + H(+)
- Trm1, tRNA-G26 N,N-dimethylase Trm1 (COG1867; EC 2.1.1.216): MA03_RS08010 (WP_191118560.1, 416 aa)
  guanosine(26) in tRNA + 2 S-adenosyl-L-methionine = N(2)-dimethylguanosine(26) in tRNA + 2 S-adenosyl-L-homocysteine + 2 H(+)
- TruB, tRNA-U55 pseudouridine synthase TruB (COG0130; EC 5.4.99.25): MA03_RS06835 (WP_236944861.1, 335 aa)
  uridine(55) in tRNA = pseudouridine(55) in tRNA
- TruD, tRNA(Glu) U13 pseudouridine synthase TruD (COG0585; EC 5.4.99.27): MA03_RS06405 (WP_052884468.1, 444 aa)
  uridine(13) in tRNA = pseudouridine(13) in tRNA
- Tyw1, Wyosine [tRNA(Phe)-imidazoG37] synthetase (COG0731; EC 4.1.3.44): MA03_RS04870 (WP_236944938.1, 356 aa), MA03_RS07515 (WP_052884658.1, 293 aa)
  N(1)-methylguanosine(37) in tRNA(Phe) + pyruvate + S-adenosyl-L-methionine = 4-demethylwyosine(37) in tRNA(Phe) + 5'-deoxyadenosine + L-methionine + CO2 + H2O
- Tyw3, tRNA(Phe) wybutosine-synthesizing methylase Tyw3 (COG1590; EC 2.1.1.282): MA03_RS00850 (WP_052883464.1, 196 aa)
  4-demethyl-7-[(3S)-3-amino-3-carboxypropyl]wyosine(37) in tRNA(Phe) + S-adenosyl-L-methionine = 7-[(3S)-3-amino-3-carboxypropyl]wyosine(37) in tRNA(Phe) + S-adenosyl-L-homocysteine + H(+)
Not found in this genome: DusA (COG0042), MiaA (COG0324), MiaE (COG4445), TsaB (COG1214), TsaE (COG0802), TcdA (COG1179), TrmB (COG0220), TrmD (COG0336), MnmA (COG0482), MnmC (COG4121), MnmE (COG0486), MnmG (COG0445), PcnB (COG0617), QueA (COG0809), QueC (COG0603), QueD (COG0720), QueE (COG0602), QueFC (COG0780), QueG (COG1600), Cgi121 (COG1617), SelU (COG2603), SpoU (COG0566), TadA (COG0590), RluF (COG1187), Thg1 (COG4021), TmcAL (COG1323), Trl1 (COG5324), Trm7 (COG0293), TrmA (COG2265), TrmFO (COG1206), CmoB (COG0500), TapT (COG1187), TrmK (COG2384), TrmL (COG0219), TrmN6 (COG4123), TrmR (COG4122), Trm10 (COG2419), Trm14 (COG0116), TruA (COG0101),  (COG2117)

Pathway or system: tRNA modification.
